UDP-N-acetyl-alpha-D-glucosamine biosynthesis in Ligilactobacillus salitolerans

Class: Nucleotide-sugar biosynthesis. Proteins placed by automatic annotation (unreviewed entries).

Sub-pathway: UDP-N-acetyl-alpha-D-glucosamine from N-acetyl-alpha-D-glucosamine 1-phosphate
Step 1 of 1: UDP-N-acetylglucosamine diphosphorylase (EC 2.7.7.23); glucosamine-1-phosphate N-acetyltransferase (EC 2.3.1.157). Genes: glmU (LFYK43_08130, A0A401IS65)
  N-acetyl-alpha-D-glucosamine 1-phosphate + UTP + H(+) = UDP-N-acetyl-alpha-D-glucosamine + diphosphate [RHEA:13509]
  alpha-D-glucosamine 1-phosphate + acetyl-CoA = N-acetyl-alpha-D-glucosamine 1-phosphate + CoA + H(+) [RHEA:13725]
